L-valine biosynthesis in Cupriavidus basilensis

Class: Amino-acid biosynthesis. Proteins placed by automatic annotation (unreviewed entries).

Sub-pathway: L-valine from pyruvate
Step 1 of 4: acetolactate synthase (EC 2.2.1.6). Genes: RR42_m1123 (A0A0C4Y683), RR42_m1122 (A0A0C4Y8J5)
  2 pyruvate + H(+) = (2S)-2-acetolactate + CO2 [RHEA:25249]
Step 2 of 4: ketol-acid reductoisomerase (NADP(+)) (EC 1.1.1.86); ketol-acid reductoisomerase [NAD(P)(+)] (EC 1.1.1.383). Genes: ilvC (RR42_m1124, A0A0C4YCW0)
  (2R)-2,3-dihydroxy-3-methylbutanoate + NADP(+) = (2S)-2-acetolactate + NADPH + H(+) [RHEA:22068]
  (2R,3R)-2,3-dihydroxy-3-methylpentanoate + NADP(+) = (S)-2-ethyl-2-hydroxy-3-oxobutanoate + NADPH + H(+) [RHEA:13493]
Step 3 of 4: dihydroxy-acid dehydratase (EC 4.2.1.9). Genes: ilvD (RR42_m3303, A0A0C4YJ31)
  (2R)-2,3-dihydroxy-3-methylbutanoate = 3-methyl-2-oxobutanoate + H2O [RHEA:24809]
  (2R,3R)-2,3-dihydroxy-3-methylpentanoate = (S)-3-methyl-2-oxopentanoate + H2O [RHEA:27694]
Step 4 of 4: branched-chain-amino-acid transaminase (EC 2.6.1.42). Genes: RR42_s1046 (A0A0C4YJ32)
  L-leucine + 2-oxoglutarate = 4-methyl-2-oxopentanoate + L-glutamate [RHEA:18321]
  L-valine + 2-oxoglutarate = 3-methyl-2-oxobutanoate + L-glutamate [RHEA:24813]
  L-isoleucine + 2-oxoglutarate = (S)-3-methyl-2-oxopentanoate + L-glutamate [RHEA:24801]
